A KEGG organism pathway
Organism: Lentilactobacillus curieae (Prokaryotes > Bacteria > Bacilli > Lentilactobacillus)
Genes are placed on KEGG's reference pathway by orthology. The organism may not use every step.

[Reactions]
Acetyl-CoA => Acetoacetyl-CoA. 2 Acetyl-CoA <=> CoA + Acetoacetyl-CoA (R00238, EC 2.3.1.9). Catalysed by acetyl-CoA C-acetyltransferase: PL11_004625.
Glyoxylate + L-Glutamate => 2-Oxoglutarate + Glycine. Glycine + 2-Oxoglutarate <=> Glyoxylate + L-Glutamate (R00372, EC 2.6.1.-). Catalysed by 2-aminoadipate transaminase: PL11_004410.
Glyoxylate => Glycine. L-Alanine + Glyoxylate <=> Pyruvate + Glycine (R00369, EC 2.6.1.-). Catalysed by 2-aminoadipate transaminase: PL11_004410.
Glycine => L-Serine. 5,10-Methylenetetrahydrofolate + Glycine + H2O <=> Tetrahydrofolate + L-Serine (R00945, EC 2.1.2.1). Catalysed by glycine hydroxymethyltransferase: glyA (PL11_010140).
Hydroxypyruvate => D-Glycerate. D-Glycerate + NAD+ <=> Hydroxypyruvate + NADH + H+ (R01388, EC 1.1.1.29). Catalysed by glycerate dehydrogenase: PL11_005745.
Glycine => Ammonia. Glycine + Tetrahydrofolate + NAD+ <=> 5,10-Methylenetetrahydrofolate + Ammonia + CO2 + NADH + H+ (R01221, EC 1.4.1.27). Catalysed by dihydrolipoyl dehydrogenase: PL11_000595; glycine cleavage system H protein: PL11_005010.
Glycolate <=> Glyoxylate. Glycolate + NAD+ <=> Glyoxylate + NADH + H+ (R00717, EC 1.1.1.29). Catalysed by glycerate dehydrogenase: PL11_005745.
L-Glutamate => L-Glutamine. ATP + L-Glutamate + Ammonia <=> ADP + Orthophosphate + L-Glutamine (R00253, EC 6.3.1.2). Catalysed by glutamine synthetase: PL11_008690.
D-Glycerate => 2-Phospho-D-glycerate. D-Glycerate + ATP <=> 2-Phospho-D-glycerate + ADP (R08572, EC 2.7.1.165). Catalysed by glycerate 2-kinase: PL11_001635.
4-Hydroxy-2-oxoglutarate <=> Pyruvate + Glyoxylate (R00470, EC 4.1.3.42). Catalysed by 2-dehydro-3-deoxyphosphogluconate aldolase / (4S)-4-hydroxy-2-oxoglutarate aldolase: PL11_002670, PL11_002895.

Name of this pathway: Glyoxylate and dicarboxylate metabolism - Lentilactobacillus curieae
KEGG pathway lcu00630
Class: Metabolism > Carbohydrate metabolism
